AGORA2 Paenibacillus barengoltzii G22: Pyrimidine synthesis
Organism: Paenibacillus barengoltzii G22
25 reactions and 17 genes.
Reactions are grouped by the subsystem they have in other AGORA2 strains.

reaction | equation | compartment | EC | gene rule | PMID
Carbamoyl-Phosphate Synthase (Glutamine-Hydrolysing) | 2 ATP + L-glutamine + H2O + Bicarbonate → 2 ADP + Carbamoyl phosphate + L-glutamate + 2 H+ + phosphate | cytoplasm | 6.3.5.5 | 1235795.3.925_4.peg or 1235795.3.926_1.peg | -
aspartate carbamoyltransferase | L-aspartate + Carbamoyl phosphate → N-Carbamoyl-L-aspartate + H+ + phosphate | cytoplasm | 2.1.3.2 | 1235795.3.923_5.peg | -
Dihydroorotase | (S)-dihydroorotate + H2O ⇌ N-Carbamoyl-L-aspartate + H+ | cytoplasm | 3.5.2.3 | 1235795.3.924_6.peg | -
CTP Synthase (Glutamine) | ATP + L-glutamine + H2O + UTP → ADP + CTP + L-glutamate + 2 H+ + phosphate | cytoplasm | 6.3.4.2 | 1235795.3.4232_19.peg | -
dihydoorotic acid dehydrogenase (quinone8) | (S)-dihydroorotate + Ubiquinone-8 → Orotate + Ubiquinol-8 | cytoplasm | 1.3.5.2 | 1235795.3.2211_7.peg | -
Orotidine-5-phosphate pyrophosphate phosphoribosyltransferase | Orotate + 5-Phospho-alpha-D-ribose 1-diphosphate → Orotidine 5-phosphate + Diphosphate | cytoplasm | 2.4.2.10 | 1235795.3.928_13.peg | -
Orotidine-5-Phosphate Decarboxylase | H+ + Orotidine 5-phosphate → CO2 + UMP | cytoplasm | 4.1.1.23 | 1235795.3.927_14.peg | -
dihydroorotic acid (menaquinone-8) | (S)-dihydroorotate + Menaquinone 8 → Menaquinol 8 + Orotate | cytoplasm | 1.3.5.2 | 1235795.3.2211_7.peg | -
Fumarate dependent DHORD | (S)-dihydroorotate + Fumarate → Orotate + Succinate | cytoplasm | 1.3.98.1 | 1235795.3.1532_8.peg or 1235795.3.1533_9.peg | -
thymidine kinase GTPThymidine | GTP + Thymidine → dTMP + GDP + H+ | cytoplasm | 2.7.1.21 | - | -
Uridine Kinase (ATP:Uridine) | ATP + Uridine → ADP + H+ + UMP | cytoplasm | 2.7.1.213, 2.7.1.48 | g.31355.CDS.3897 | -
cytidine kinase (dCTP:Cytidine) | Cytidine + dCTP → CMP + dCDP + H+ | cytoplasm | 2.7.1.48 | g.31355.CDS.3897 | -
cytidine kinase (dUTP:Cytidine) | Cytidine + dUTP → CMP + dUDP + H+ | cytoplasm | 2.7.1.48 | g.31355.CDS.3897 | -
cytidine kinase (dATP:Cytidine) | Cytidine + dATP → CMP + dADP + H+ | cytoplasm | 2.7.1.48 | g.31355.CDS.3897 | -
cytidine kinase (dGTP:Cytidine) | Cytidine + dGTP → CMP + dGDP + H+ | cytoplasm | 2.7.1.48 | g.31355.CDS.3897 | -
cytidine kinase (dTTP:Cytidine) | Cytidine + dTTP → CMP + dTDP + H+ | cytoplasm | 2.7.1.48 | g.31355.CDS.3897 | -
uridine kinase (GTP:Uridine) | GTP + Uridine → GDP + H+ + UMP | cytoplasm | 2.7.1.48 | g.31355.CDS.3897 | -
uridine kinase (ITP:Uridine) | ITP(3-) + Uridine → H+ + IDP(3-) + UMP | cytoplasm | 2.7.1.48 | g.31355.CDS.3897 | -
uridine kinase (UTP:Uridine) | Uridine + UTP → H+ + UDP + UMP | cytoplasm | 2.7.1.48 | g.31355.CDS.3897 | -
uridine kinase (dCTP:Uridine) | dCTP + Uridine → dCDP + H+ + UMP | cytoplasm | 2.7.1.48 | g.31355.CDS.3897 | -
uridine kinase (dUTP:Uridine) | dUTP + Uridine → dUDP + H+ + UMP | cytoplasm | 2.7.1.48 | g.31355.CDS.3897 | -
uridine kinase (dATP:Uridine) | dATP + Uridine → dADP + H+ + UMP | cytoplasm | 2.7.1.48 | g.31355.CDS.3897 | -
uridine kinase (dGTP:Uridine) | dGTP + Uridine → dGDP + H+ + UMP | cytoplasm | 2.7.1.48 | g.31355.CDS.3897 | -
uridine kinase (dTTP:Uridine) | dTTP + Uridine → dTDP + H+ + UMP | cytoplasm | 2.7.1.48 | g.31355.CDS.3897 | -
yUMP synthetase | alpha-D-Ribose 5-phosphate + uracil ⇌ H2O + Pseudouridine 5-phosphate | cytoplasm | 4.2.1.70 | (g.31355.CDS.1547 and g.31355.CDS.315) or (g.31355.CDS.1878 and unknown genes and g.31355.CDS.2521 and (g.31355.CDS.2952 or g.31355.CDS.34) and unknown gene) | -